One subsystem of EMBL GEMs Chromohalobacter japonicus CJ, a genome-scale metabolic model of Chromohalobacter japonicus CJ: 3 reactions and 3 genes.
The model file names no subsystems; reactions are grouped by the subsystem or pathway that their identifiers have in BiGG, VMH, KEGG or MetaCyc, so a group may be only a fragment of its pathway.

- H+ [periplasm] + 3 Hydroxyphenylacetic acid [periplasm] → H+ [cytosol] + 3 Hydroxyphenylacetic acid [cytosol]. HPA permease, encoded by WP_040244064.1.
- H+ + Nicotinamide adenine dinucleotide - reduced + O2 + 3 Hydroxyphenylacetic acid → H2O + Nicotinamide adenine dinucleotide + 3-4-Dihydroxyphenylacetate in the cytosol. HPA monooxygenase (EC 1.14.14.9), no gene assigned.
- Phenylacetic acid [extracellular space] ⇌ Phenylacetic acid [periplasm]. Phenylacetic acid transport via outer membrane porin, encoded by WP_040242454.1 or WP_040242613.1.

Genes: WP_040244064.1, WP_040242454.1, WP_040242613.1

Subsystem: Aromatic Acid Breakdown